16bestgem Pythium ultimum: NADPH repair (prokaryotes)
Organism: Globisporangium ultimum
3 reactions and 2 genes.

1. RXN-20456
   NADPH + H2O -> (R)-NADPHX  (cytosol)

2. (6R)-6beta-hydroxy-1,4,5,6-tetrahydronicotinamide-adenine-dinucleotide-phosphate 6-epimerase (RXN-13142)
   (R)-NADPHX -> (S)-NADPHX  (cytosol)
   Genes: (PYU1_T009340) or (PYU1_T003448)

3. RXN-20457
   NADPH + H2O -> (S)-NADPHX  (cytosol)

Genes: PYU1_T009340, PYU1_T003448